Organism: Solanum lycopersicum
Source: PlantRegMap
Method: promoter motif matches that lie in conserved elements or pass the FunTFBS conservation filter

Targets with a functional binding site (FunTFBS) (16):
CaM6, LYK1, Solyc00g012800.1, Solyc00g013320.1, Solyc00g025650.1, Solyc00g120820.1, Solyc01g094800.2, Solyc04g039640.2, Solyc04g050540.2, Solyc06g054370.1, Solyc06g061000.2, Solyc06g073960.2, Solyc10g047280.1, Solyc10g081960.1, Solyc11g068830.1, Solyc12g010510.1

Targets with a motif in a conserved element (96):
ARF3 CaM3 Cyp-3 EZ2 GGPS GRAS10 HSTF24 PPCK1 Solyc00g009780.1 Solyc00g014830.2 Solyc00g112810.1 Solyc00g256710.1 Solyc01g007460.2 Solyc01g017470.1 Solyc01g020120.1 Solyc01g056840.1 Solyc01g080130.2 Solyc01g080880.2 Solyc01g100120.2 Solyc01g103560.2 Solyc01g106540.2 Solyc01g108440.2 Solyc02g012020.1 Solyc02g014150.2 Solyc02g043880.1
Solyc02g062350.2 Solyc02g071890.2 Solyc02g082180.2 Solyc02g082490.2 Solyc02g086810.1 Solyc02g089310.1 Solyc02g092930.1 Solyc03g026230.1 Solyc03g034060.2 Solyc03g095310.2 Solyc03g113230.1 Solyc03g118020.2 Solyc04g008090.2 Solyc04g009970.2 Solyc04g050110.1 Solyc04g071920.1 Solyc04g077130.1 Solyc04g081040.1 Solyc05g005520.1 Solyc05g006420.2 Solyc05g006790.1 Solyc05g008420.2 Solyc05g043200.1 Solyc06g069150.1 Solyc06g074570.1
Solyc06g074620.2 Solyc06g083200.1 Solyc06g084290.2 Solyc07g005360.2 Solyc07g056530.2 Solyc07g062760.1 Solyc07g062960.1 Solyc07g063510.2 Solyc08g005030.1 Solyc08g008470.1 Solyc08g066900.1 Solyc08g074570.1 Solyc08g076730.2 Solyc08g082480.2 Solyc08g083050.1 Solyc09g007180.2 Solyc09g011820.2 Solyc09g014440.2 Solyc09g072800.2 Solyc09g074940.1 Solyc10g007400.2 Solyc10g008170.2 Solyc10g044540.1 Solyc10g079070.1 Solyc10g079840.1
Solyc10g083140.1 Solyc11g007780.1 Solyc11g008980.1 Solyc11g013270.1 Solyc11g038340.1 Solyc11g065630.1 Solyc11g065670.1 Solyc11g065970.1 Solyc11g065980.1 Solyc11g068550.1 Solyc12g005570.1 Solyc12g006120.1 Solyc12g008590.1 Solyc12g013870.1 Solyc12g019750.1 Solyc12g036620.1 Solyc12g036630.1 Solyc12g062510.1 Solyc12g088720.1 Solyc12g088880.1 Solyc12g095990.1

Regulon: Solyc05g008670.2 targets
